Pathway: D-Amino acid metabolism - Burkholderia cepacia DDS 7H-2
KEGG pathway bced00470
Organism: Burkholderia cepacia DDS 7H-2 (Prokaryotes > Bacteria > Betaproteobacteria > Burkholderia)
Genes are placed on KEGG's reference pathway by orthology. The organism may not use every step.
Class: Metabolism > Metabolism of other amino acids

## Hydroxyproline degradation, trans-4-hydroxy-L-proline => 2-oxoglutarate (module M00948, complete in this genome)
1) Hydroxyproline <=> cis-4-Hydroxy-D-proline (R03296, EC 5.1.1.8). Catalysed by 4-hydroxyproline epimerase: DM42_3826.
2) cis-4-Hydroxy-D-proline => 1-Pyrroline-4-hydroxy-2-carboxylate. cis-4-Hydroxy-D-proline + Acceptor <=> 1-Pyrroline-4-hydroxy-2-carboxylate + Reduced acceptor (R11428, EC 1.5.99.-). Catalysed by D-hydroxyproline dehydrogenase subunit beta: DM42_3825; D-hydroxyproline dehydrogenase subunit alpha: DM42_3823; D-hydroxyproline dehydrogenase subunit gamma: DM42_3824, DM42_6651.
3) 1-Pyrroline-4-hydroxy-2-carboxylate => 2,5-Dioxopentanoate. 1-Pyrroline-4-hydroxy-2-carboxylate + H2O <=> 2,5-Dioxopentanoate + Ammonia (R02280, EC 3.5.4.22). Catalysed by 1-pyrroline-4-hydroxy-2-carboxylate deaminase: DM42_3827.
4) 2,5-Dioxopentanoate => 2-Oxoglutarate. 2,5-Dioxopentanoate + NADP+ + H2O <=> 2-Oxoglutarate + NADPH + H+ (R00264, EC 1.2.1.26). Catalysed by 2,5-dioxopentanoate dehydrogenase: DM42_3829, DM42_5460, DM42_6642.

## D-Arginine racemization, D-arginine => L-arginine (module M00947, partly present)
1) D-Arginine => 5-Guanidino-2-oxopentanoate. Reaction R11018. No gene is listed for this step.
2) 5-Guanidino-2-oxopentanoate => L-Arginine. 5-Guanidino-2-oxopentanoate + NADH + H+ + Ammonia <=> L-Arginine + NAD+ + H2O (R11031, EC 1.4.1.25). Catalysed by L-arginine dehydrogenase: DM42_982. Alternatively: 5-Guanidino-2-oxopentanoate + NADPH + H+ + Ammonia <=> L-Arginine + NADP+ + H2O (R11032, EC 1.4.1.25). Catalysed by L-arginine dehydrogenase: DM42_982.

## Further reactions
- D-Ornithine <=> 5-Amino-2-oxopentanoic acid. D-Ornithine + 2-Oxo acid <=> 5-Amino-2-oxopentanoic acid + D-Amino acid (R02459, EC 2.6.1.21). Catalysed by D-alanine transaminase: DM42_2179.
- D-Arginine <=> 5-Guanidino-2-oxopentanoate. D-Arginine + 2-Oxo acid <=> 5-Guanidino-2-oxopentanoate + D-Amino acid (R02924, EC 2.6.1.21). Catalysed by D-alanine transaminase: DM42_2179.
- L-Arginine <=> D-Arginine (R00567, EC 5.1.1.10). Catalysed by amino-acid racemase: DM42_2945.
- L-Alanine <=> D-Alanine (R00401, EC 5.1.1.1). Catalysed by alanine racemase: alr (DM42_3060), alr (DM42_3887).
- D-Alanine <=> Pyruvate. D-Alanine + 2-Oxoglutarate <=> Pyruvate + D-Glutamate (R01148, EC 2.6.1.21). Catalysed by D-alanine transaminase: DM42_2179.
- D-Alanine => D-Alanyl-D-alanine. ATP + 2 D-Alanine <=> ADP + Orthophosphate + D-Alanyl-D-alanine (R01150, EC 6.3.2.4). Catalysed by D-alanine-D-alanine ligase: ddlB (DM42_1278).
- D-Alanine <=> Pyruvate. D-Amino acid + Pyruvate <=> 2-Oxo acid + D-Alanine (R01344, EC 2.6.1.21). Catalysed by D-alanine transaminase: DM42_2179.
- L-Glutamine <=> D-Glutamine (R00579, EC 5.1.1.10). Catalysed by amino-acid racemase: DM42_2945.
- D-Glutamine => D-Glutamate. D-Glutamine + H2O <=> D-Glutamate + Ammonia (R01579, EC 3.5.1.2). Catalysed by glutaminase: glsA (DM42_5818).
- D-Glutamate => UDP-N-acetylmuramoyl-L-alanyl-D-glutamate. ATP + UDP-N-acetylmuramoyl-L-alanine + D-Glutamate <=> ADP + Orthophosphate + UDP-N-acetylmuramoyl-L-alanyl-D-glutamate (R02783, EC 6.3.2.9). Catalysed by UDP-N-acetylmuramoylalanine--D-glutamate ligase: murD (DM42_1282).
- L-Glutamate <=> D-Glutamate (R00260, EC 5.1.1.3). Catalysed by glutamate racemase: murI (DM42_2870).
- L-Serine <=> D-Serine (R00589, EC 5.1.1.10). Catalysed by amino-acid racemase: DM42_2945.
- L-Ornithine <=> D-Ornithine (R00672, EC 5.1.1.10). Catalysed by amino-acid racemase: DM42_2945.
- D-Phenylalanine => Phenylpyruvate. D-Phenylalanine + H2O + Quinone <=> Phenylpyruvate + Ammonia + Hydroquinone (R01374, EC 1.4.5.1). Catalysed by D-amino-acid dehydrogenase: DM42_1415, DM42_763.
- D-Phenylalanine <=> Phenylpyruvate. D-Phenylalanine + 2-Oxoglutarate <=> Phenylpyruvate + D-Glutamate (R01582, EC 2.6.1.21). Catalysed by D-alanine transaminase: DM42_2179.
- L-Cysteine <=> D-Cysteine (R00903, EC 5.1.1.10). Catalysed by amino-acid racemase: DM42_2945.
- L-Proline <=> D-Proline (R01255, EC 5.1.1.4). Catalysed by proline racemase: DM42_3601.
- LL-2,6-Diaminoheptanedioate <=> meso-2,6-Diaminoheptanedioate (R02735, EC 5.1.1.7). Catalysed by diaminopimelate epimerase: dapF (DM42_1927), dapF (DM42_5235).
- meso-2,6-Diaminoheptanedioate => L-Lysine. meso-2,6-Diaminoheptanedioate <=> L-Lysine + CO2 (R00451, EC 4.1.1.20). Catalysed by diaminopimelate decarboxylase: DM42_4938, lysA (DM42_5924), DM42_6702.
- L-Lysine <=> D-Lysine (R00460, EC 5.1.1.10). Catalysed by amino-acid racemase: DM42_2945.
- D-Lysine => 6-Amino-2-oxohexanoate. D-Lysine + 2-Oxo acid <=> 6-Amino-2-oxohexanoate + D-Amino acid (R02851, EC 2.6.1.21). Catalysed by D-alanine transaminase: DM42_2179.

## Modules complete in this genome
- Hydroxyproline degradation, trans-4-hydroxy-L-proline => 2-oxoglutarate (M00948)
